Threonine biosynthesis in Thermanaeromonas toyohensis ToBE

Genome GCF_900176005.1 (Clostridia); 2 of 3 orthologous groups present.

- ThrB, Homoserine kinase (COG0083; EC 2.7.1.39): B9A14_RS11330 (WP_084665799.1, 296 aa)
- ThrC, Threonine synthase (COG0498; EC 4.2.3.1): B9A14_RS11335 (WP_084665800.1, 348 aa), B9A14_RS14925 (WP_231967816.1, 416 aa)
Not found in this genome: SrkA (COG2334)
